adenosine nucleotides degradation I in Schizocladia ischiensis
Subsystem of phaeogem Schizocladia ischiensis, a genome-scale metabolic model of Schizocladia ischiensis. It holds 7 reactions and 23 genes.

1. AMP aminohydrolase (AMP-DEAMINASE-RXN)
   H+ + AMP + H2O → IMP + ammonium  (cytosol)
   Genes: S_ischiensis_contig4_12229_1

2. IMP:NAD+ oxidoreductase (IMP-DEHYDROG-RXN)
   IMP + H2O + NAD+ ⇌ XMP + NADH + H+  (cytosol)
   Genes: (S_ischiensis_contig54_15238_1) or (S_ischiensis_contig56_15616_1) or (S_ischiensis_contig46_13383_1) or (S_ischiensis_contig56_15490_1)

3. 5'-nucleotidase (XMPXAN-RXN)
   XMP + H2O → xanthosine + phosphate  (cytosol)
   Genes: (S_ischiensis_contig69_17860_1) or (S_ischiensis_contig33_10477_1) or (S_ischiensis_contig102_1745_1) or (S_ischiensis_contig6_16291_1) or (S_ischiensis_contig52_14976_1) or (S_ischiensis_contig65_17343_1) or (S_ischiensis_contig9_20664_1) or (S_ischiensis_contig52_14975_1 and S_ischiensis_contig52_14976_1) or (S_ischiensis_contig40_12384_1) or (S_ischiensis_contig24_7535_1) or (S_ischiensis_contig26_8013_1)

4. Xanthosine ribohydrolase (RXN0-363)
   xanthosine + H2O → D-ribofuranose + xanthine  (cytosol)
   Genes: (S_ischiensis_contig4_12222_1) or (S_ischiensis_contig2_5316_1) or (S_ischiensis_contig36_11127_1) or (S_ischiensis_contig26_8141_1) or (S_ischiensis_contig26_8142_1) or (S_ischiensis_contig15_3934_1)

5. xanthine:NAD+ oxidoreductase (RXN0-901)
   xanthine + NAD+ + H2O ⇌ urate + NADH + H+  (cytosol)
   Genes: S_ischiensis_contig2_5612_1

6. 5'-nucleotidase (RXN-7607)
   IMP + H2O → inosine + phosphate  (cytosol)
   Genes: (S_ischiensis_contig102_1745_1) or (S_ischiensis_contig33_10477_1) or (S_ischiensis_contig6_16291_1) or (S_ischiensis_contig69_17860_1) or (S_ischiensis_contig52_14976_1) or (S_ischiensis_contig40_12384_1) or (S_ischiensis_contig24_7535_1) or (S_ischiensis_contig65_17343_1) or (S_ischiensis_contig26_8013_1) or (S_ischiensis_contig9_20664_1) or (S_ischiensis_contig52_14975_1 and S_ischiensis_contig52_14976_1)

7. Xanthine:NAD+ oxidoreductase (RXN-7682)
   hypoxanthine + NAD+ + H2O → xanthine + NADH + H+  (cytosol)
   Genes: S_ischiensis_contig2_5612_1

Genes: S_ischiensis_contig4_12229_1, S_ischiensis_contig54_15238_1, S_ischiensis_contig56_15616_1, S_ischiensis_contig46_13383_1, S_ischiensis_contig56_15490_1, S_ischiensis_contig102_1745_1, S_ischiensis_contig33_10477_1, S_ischiensis_contig6_16291_1, S_ischiensis_contig69_17860_1, S_ischiensis_contig52_14976_1, S_ischiensis_contig40_12384_1, S_ischiensis_contig24_7535_1, S_ischiensis_contig65_17343_1, S_ischiensis_contig26_8013_1, S_ischiensis_contig9_20664_1, S_ischiensis_contig52_14975_1, S_ischiensis_contig2_5612_1, S_ischiensis_contig4_12222_1, S_ischiensis_contig2_5316_1, S_ischiensis_contig36_11127_1, S_ischiensis_contig26_8141_1, S_ischiensis_contig26_8142_1, S_ischiensis_contig15_3934_1